MapMan bin: Vesicle trafficking > clathrin coated vesicle machinery > clathrin scaffold > clathrin assembly protein *(PICALM9)
Species: Solanum tuberosum
Database: MapMan bin assignment (Mercator4 v7, UniTato)
Identifier: 22.5.1.3
Parent bin: Vesicle trafficking > clathrin coated vesicle machinery > clathrin scaffold

Genes assigned to this bin (2):
- Soltu.DM.04G004010
- Soltu.DM.01G000110
